MapMan bin: Cell wall organisation > hemicellulose > xyloglucan > modification and degradation > xyloglucan O-acetyltransferase (AXY9)
Species: Actinidia chinensis
Database: MapMan bin assignment (PLAZA 5.0)
Identifier: 21.2.1.2.1
Parent bin: Cell wall organisation > hemicellulose > xyloglucan > modification and degradation

Genes assigned to this bin (1):
- Actinidia35707
